A KEGG organism pathway
Organism: Rossellomorea aquimaris (Prokaryotes > Bacteria > Bacilli > Rossellomorea)
Projected from a reference pathway through KEGG orthologs, so not all of it need apply to this organism.

Reaction sequence 1:
(1) GTP => 2,5-Diamino-6-(5-phospho-D-ribosylamino)pyrimidin-4(3H)-one. GTP + 4 H2O <=> Formate + 2,5-Diamino-6-(5-phospho-D-ribosylamino)pyrimidin-4(3H)-one + 2 Orthophosphate (R00425, EC 3.5.4.25). Catalysed by 3,4-dihydroxy 2-butanone 4-phosphate synthase / GTP cyclohydrolase II: U9J35_13370.
(2) 2,5-Diamino-6-(5-phospho-D-ribosylamino)pyrimidin-4(3H)-one => 5-Amino-6-(5'-phosphoribosylamino)uracil. 2,5-Diamino-6-(5-phospho-D-ribosylamino)pyrimidin-4(3H)-one + H2O <=> 5-Amino-6-(5'-phosphoribosylamino)uracil + Ammonia (R03459, EC 3.5.4.26). Catalysed by diaminohydroxyphosphoribosylaminopyrimidine deaminase / 5-amino-6-(5-phosphoribosylamino)uracil reductase: ribD (U9J35_13380).
(3) 5-Amino-6-(5'-phosphoribosylamino)uracil => 5-Amino-6-(5'-phospho-D-ribitylamino)uracil. 5-Amino-6-(5'-phospho-D-ribitylamino)uracil + NADP+ <=> 5-Amino-6-(5'-phosphoribosylamino)uracil + NADPH + H+ (R03458, EC 1.1.1.193). Catalysed by diaminohydroxyphosphoribosylaminopyrimidine deaminase / 5-amino-6-(5-phosphoribosylamino)uracil reductase: ribD.
(4) 5-Amino-6-(5'-phospho-D-ribitylamino)uracil => 5-Amino-6-(1-D-ribitylamino)uracil. 5-Amino-6-(5'-phospho-D-ribitylamino)uracil + H2O <=> 5-Amino-6-(1-D-ribitylamino)uracil + Orthophosphate (R07280, EC 3.1.3.104). Catalysed by 5-amino-6-(5-phospho-D-ribitylamino)uracil phosphatase: U9J35_08085.
(5) New starting compound: D-Ribulose 5-phosphate => L-3,4-Dihydroxybutan-2-one 4-phosphate. D-Ribulose 5-phosphate <=> L-3,4-Dihydroxybutan-2-one 4-phosphate + Formate (R07281, EC 4.1.99.12). Catalysed by 3,4-dihydroxy 2-butanone 4-phosphate synthase / GTP cyclohydrolase II: U9J35_13370.
(6) 5-Amino-6-(1-D-ribitylamino)uracil + L-3,4-Dihydroxybutan-2-one 4-phosphate => 6,7-Dimethyl-8-(D-ribityl)lumazine. 5-Amino-6-(1-D-ribitylamino)uracil + L-3,4-Dihydroxybutan-2-one 4-phosphate <=> 6,7-Dimethyl-8-(D-ribityl)lumazine + 2 H2O + Orthophosphate (R04457, EC 2.5.1.78). Catalysed by 6,7-dimethyl-8-ribityllumazine synthase: ribE (U9J35_13365).
(7) 6,7-Dimethyl-8-(D-ribityl)lumazine => Riboflavin. 2 6,7-Dimethyl-8-(D-ribityl)lumazine <=> Riboflavin + 5-Amino-6-(1-D-ribitylamino)uracil (R00066, EC 2.5.1.9). Catalysed by riboflavin synthase: ribE (U9J35_13375).
(8) Riboflavin => FMN. ATP + Riboflavin <=> ADP + FMN (R00549, EC 2.7.1.26). Catalysed by riboflavin kinase / FMN adenylyltransferase: ribF (U9J35_10105).
(9) FMN => FAD. ATP + FMN <=> Diphosphate + FAD (R00161, EC 2.7.7.2). Catalysed by riboflavin kinase / FMN adenylyltransferase: ribF.

Further reactions:
* FMN => Reduced FMN. Reduced FMN + NADP+ <=> FMN + NADPH + H+ (R05706, EC 1.5.1.38). Catalysed by FMN reductase (NADPH): nfsA (U9J35_06990).
* Dimethylallyl diphosphate => Dimethylallyl phosphate. Dimethylallyl diphosphate + H2O <=> Dimethylallyl phosphate + Orthophosphate (R12896, EC 3.6.1.-). Catalysed by ADP-ribose diphosphatase: U9J35_14610.

The pathway described above: Riboflavin metabolism - Rossellomorea aquimaris
KEGG pathway raz00740
Class: Metabolism > Metabolism of cofactors and vitamins

Modules complete in this genome:
* Riboflavin biosynthesis, plants and bacteria, GTP => riboflavin/FMN/FAD (M00125)
